A KEGG organism pathway
Organism: Thiomicrospira aerophila (Prokaryotes > Bacteria > other Gammaproteobacteria > Thiomicrospira)
Derived from the reference map by orthology, which does not show that the pathway is active here.

Interactions and regulation (reference wiring, genes placed by orthology):
* Key: -> activation, -| inhibition, => induced expression, =| repressed expression, --- binding, -+- dissociation, ..> indirect effect, -/- lost interaction, ... state change.
* THIAE_00070 [luxS] is linked to R-THMF (relation type not given)

Genes:
* THIAE_00070: S-ribosylhomocysteinase [K07173; EC 4.4.1.21]
* THIAE_07085: RNA chaperone Hfq [K03666]
* THIAE_00625: anthranilate synthase subunit I [K01657; EC 4.1.3.27]
* THIAE_00630: anthranilate synthase subunit II [K01658; EC 4.1.3.27]
* THIAE_03745: phospho-2-dehydro-3-deoxyheptonate aldolase [K01626; EC 2.5.1.54]
* THIAE_04610: cyclic nucleotide-binding protein [K10914]
* THIAE_03715: riboflavin biosynthesis protein RibD [K11752; EC 3.5.4.26, 1.1.1.193]
* THIAE_09555: RND transporter [K18139]
* THIAE_04635: peptide ABC transporter substrate-binding protein [K02035]
* THIAE_05225: ABC transporter substrate-binding protein [K02035]
* THIAE_03270: glutathione ABC transporter permease [K02033]
* THIAE_04640: peptide ABC transporter permease [K02033]
* THIAE_03275: ABC transporter permease [K02034]
* THIAE_04645: peptide ABC transporter permease [K02034]
* THIAE_04675: microcin

This pathway is Quorum sensing - Thiomicrospira aerophila.
KEGG pathway tao02024
Class: Cellular Processes > Cellular community - prokaryotes

Quorum sensing (QS) is a regulatory system that allows bacteria to share information about cell density and adjust gene expression accordingly. All QS bacteria produce and release chemical signal molecules called autoinducers (AIs) that increase in concentration as a function of cell density. The most commonly studied AIs belong to one of the following three categories: acylated homoserine lactones, also referred to as AI-1, used by Gram-negative bacteria; peptide signals, used by Gram-positive bacteria; and AI-2, used by both Gram-negative and Gram-positive bacteria. QS can be divided into at least 4 steps: production of AIs by the bacterial cell; release of AIs, either actively or passively, into the surrounding environment; recognition of AIs by specific receptors; and leading to changes in gene regulation once they exceed a threshold concentration. The processes controlled by QS include virulence, competence, conjugation, antibiotic production, motility, sporulation, and biofilm formation.
